Organism: Pontibacter actiniarum. Proteins placed by automatic annotation (unreviewed entries).

Member: beta-ketoacyl-[acyl-carrier-protein] synthase III (EC 2.3.1.180). Genes: fabH (CA264_03820, A0A1X9YP75), fabH (CA264_06605, A0A1X9YQJ1)
  malonyl-[ACP] + acetyl-CoA + H(+) = 3-oxobutanoyl-[ACP] + CO2 + CoA [RHEA:12080]
Member: 3-oxoacyl-[acyl-carrier-protein] reductase (EC 1.1.1.100). Genes: CA264_02145 (A0A1X9YN82)
  a (3R)-hydroxyacyl-[ACP] + NADP(+) = a 3-oxoacyl-[ACP] + NADPH + H(+) [RHEA:17397]
Member: beta-ketoacyl-[acyl-carrier-protein] synthase I (EC 2.3.1.41); beta-ketoacyl-[acyl-carrier-protein] synthase II (EC 2.3.1.179). Genes: CA264_00740 (A0A1X9YMJ0)
  a fatty acyl-[ACP] + malonyl-[ACP] + H(+) = a 3-oxoacyl-[ACP] + holo-[ACP] + CO2 [RHEA:22836]
  (9Z)-hexadecenoyl-[ACP] + malonyl-[ACP] + H(+) = 3-oxo-(11Z)-octadecenoyl-[ACP] + holo-[ACP] + CO2 [RHEA:55040]
Other members. Genes: acpP (CA264_00735, A0A1X9YMK0), CA264_07755 (A0A1X9YR67)

Pathway: fatty acid biosynthesis (lipid metabolism) in Pontibacter actiniarum.
